Organism: Pseudo-nitzschia multistriata. Proteins placed by automatic annotation (unreviewed entries).

Other members. Genes: PSNMU_V1.4_AUG-EV-PASAV3_0116950 (A0A448ZRB0)

Pathway: pyridoxal 5'-phosphate salvage (cofactor metabolism) in Pseudo-nitzschia multistriata.
